# Bradyrhizobium japonicum USDA 135

Carbohydrate-active enzymes of this genome, by CAZy family (locus or protein name [GenBank protein]).
Taxonomy ID: 1038863
Lineage: cellular organisms; Bacteria; Pseudomonadati; Pseudomonadota; Alphaproteobacteria; Hyphomicrobiales; Nitrobacteraceae; Bradyrhizobium; Bradyrhizobium japonicum
Glycoside Hydrolases (GH) in 37 proteins; GlycosylTransferases (GT) in 65 proteins; Carbohydrate Esterases (CE) in 7 proteins; Carbohydrate-Binding Modules (CBM) in 7 proteins

GH1 (2): QIH91_28090 [WLB86708.1]; QIH91_12295 [WLB91127.1]
GH3 (1): QIH91_19010 (NagZ) [WLB92239.1]
GH5 (1): QIH91_00625 [WLB89211.1]
GH10 (1): QIH91_35280 [WLB87902.1]
GH12 (2): QIH91_36260 [WLB88064.1]; QIH91_08165 [WLB90460.1]
GH13 (4): QIH91_33305 (TreY) [WLB87585.1]; QIH91_42235 [WLB89051.1]; QIH91_33285 (TreS) [WLB87581.1]; QIH91_33280 [WLB87580.1]
GH17 (2): QIH91_12255 [WLB91120.1]; QIH91_20680 [WLB92499.1]
GH17+GT2 (1): QIH91_20665 [WLB92496.1]
GH23 (8): QIH91_27430 [WLB86595.1]; QIH91_32215 [WLB87396.1]; QIH91_25360 [WLB86242.1]; QIH91_35960 [WLB88023.1]; QIH91_32680 [WLB92996.1]; QIH91_16910 [WLB91897.1]; QIH91_17420 [WLB91975.1]; QIH91_18920 [WLB92225.1]
GH73 (1): QIH91_29215 [WLB86888.1]
GH77 (1): QIH91_33275 (MalQ) [WLB87579.1]
GH102 (1): QIH91_01980 [WLB89428.1]
GH103 (5): QIH91_23745 [WLB85956.1]; QIH91_22390 [WLB85724.1]; QIH91_32870 [WLB87511.1]; QIH91_09470 [WLB90657.1]; QIH91_20260 [WLB92432.1]
GH176 (1): QIH91_31975 [WLB87354.1]
GH186 (1): QIH91_05525 [WLB92611.1]
GT1 (1): QIH91_28610 [WLB92939.1]
GT2 (22): QIH91_21615 [WLB85597.1]; QIH91_36710 [WLB88124.1]; QIH91_11500 [WLB90998.1]; QIH91_14015 [WLB91414.1]; QIH91_11885 [WLB91057.1]; QIH91_14505 [WLB91490.1]; QIH91_07150 (NodC) [WLB90309.1]; QIH91_06050 [WLB90121.1]; QIH91_16240 [WLB91783.1]; QIH91_14445 [WLB91479.1]; QIH91_14385 [WLB91471.1]; QIH91_05775 [WLB90076.1]; QIH91_09475 [WLB90658.1]; QIH91_43665 [WLB93309.1]; QIH91_43130 [WLB93357.1]; QIH91_43125 [WLB93356.1]; QIH91_05530 (MdoH) [WLB90035.1]; QIH91_05800 [WLB90079.1]; QIH91_11510 [WLB91000.1]; QIH91_14305 [WLB91459.1]; QIH91_11520 [WLB91002.1]; QIH91_11835 [WLB91047.1]
GT4 (11): QIH91_26615 [WLB86455.1]; QIH91_32580 [WLB87460.1]; QIH91_31985 [WLB87356.1]; QIH91_14875 [WLB91556.1]; QIH91_14375 [WLB91469.1]; QIH91_14390 [WLB91472.1]; QIH91_17895 [WLB92053.1]; QIH91_14745 [WLB91532.1]; QIH91_14515 [WLB91492.1]; QIH91_43115 [WLB93354.1]; QIH91_11525 [WLB91003.1]
GT4+GT2 (1): QIH91_43240 [WLB93370.1]
GT5 (2): QIH91_31845 (GlgA) [WLB87331.1]; QIH91_13160 (GlgA) [WLB91278.1]
GT8 (1): QIH91_11495 [WLB90997.1]
GT9 (1): QIH91_14755 (WaaF) [WLB91533.1]
GT19 (1): QIH91_18585 (LpxB) [WLB92168.1]
GT20 (1): QIH91_02395 [WLB89498.1]
GT23 (1): QIH91_07190 [WLB90316.1]
GT26 (2): QIH91_11840 [WLB91048.1]; QIH91_05750 [WLB90071.1]
GT28 (1): QIH91_12430 (MurG) [WLB91151.1]
GT30 (1): QIH91_06120 [WLB90135.1]
GT32 (1): QIH91_00885 [WLB89252.1]
GT35 (1): QIH91_03990 [WLB89774.1]
GT39 (1): QIH91_09310 [WLB90631.1]
GT41 (3): QIH91_21575 [WLB85589.1]; QIH91_21570 [WLB85588.1]; QIH91_16315 [WLB91798.1]
GT51 (5): QIH91_30065 [WLB87020.1]; QIH91_22755 [WLB85792.1]; QIH91_42030 (MtgA) [WLB89014.1]; QIH91_42185 [WLB89041.1]; QIH91_21630 (PbpC) [WLB92852.1]
GT119 (1): QIH91_12425 (FtsW) [WLB91150.1]
GT121 (1): QIH91_14770 [WLB91536.1]
GTnc (4): QIH91_30275 [WLB87055.1]; QIH91_30690 [WLB87133.1]; QIH91_11845 (WecB) [WLB91049.1]; QIH91_10630 [WLB90853.1]
CE4 (6): QIH91_37520 [WLB88268.1]; QIH91_02245 [WLB89475.1]; QIH91_28025 (PuuE) [WLB86696.1]; QIH91_25495 [WLB92895.1]; QIH91_07145 (NodB) [WLB90308.1]; QIH91_19710 [WLB92817.1]
CE11 (1): QIH91_12470 (LpxC) [WLB91159.1]
CBM48+GH13 (5): QIH91_33300 (TreZ) [WLB87584.1]; QIH91_26445 (TreZ) [WLB86423.1]; QIH91_26455 (GlgX) [WLB86424.1]; QIH91_33295 (GlgX) [WLB87583.1]; QIH91_33290 (GlgB) [WLB87582.1]
CBM50 (1): QIH91_02585 [WLB89534.1]
CBM50+CBM50 (1): QIH91_19065 [WLB92249.1]